One subsystem of AGORA2 Dysgonomonas gadei ATCC BAA 286, a genome-scale metabolic model of Dysgonomonas gadei ATCC BAA 286, version 2.01: 17 reactions and 20 genes.

1. aconitase (half-reaction A, Citrate hydro-lyase), EC 4.2.1.3
   Citrate <-> cis-Aconitate + H2O  (cytosol)
   Genes: g.3127.peg.939 and unknown gene

2. aconitase (half-reaction B, Isocitrate hydro-lyase), EC 4.2.1.3
   cis-Aconitate + H2O <-> Isocitrate  (cytosol)
   Genes: g.3127.peg.939 and unknown gene

3. Isocitrate Dehydrogenase (NADP), EC 1.1.1.42
   Isocitrate + NADP+ -> 2-Oxoglutarate + CO2 + NADPH  (cytosol)
   Genes: 742766.3.4178_7.peg

4. 2-oxoglutarate synthase (rev), EC 1.2.7.3
   CO2 + Reduced ferredoxin + Succinyl-CoA <-> 2-Oxoglutarate + CoA + Oxidized ferredoxin + H+  (cytosol)
   Genes: 742766.3.1011_14.peg or 742766.3.1012_15.peg or 742766.3.1013_17.peg or 742766.3.134_14.peg or 742766.3.135_15.peg

5. Oxaloacetate synthase, reversible, EC 2.3.3.1, 2.3.3.3, 4.1.3.7
   Citrate + CoA + H+ <-> Acetyl-CoA + H2O + Oxaloacetate  (cytosol)
   Genes: 742766.3.1040.peg

6. Malate Dehydrogenase, EC 1.1.1.299, 1.1.1.37
   L-malate + NAD+ <-> H+ + NADH + Oxaloacetate  (cytosol)
   Genes: 742766.3.319_38.peg

7. ITP oxaloacetate carboxy lyase adding ITP phosphoenolpyruvate forming, irreversible
   ITP(3-) + Oxaloacetate -> CO2 + IDP(3-) + Phosphoenolpyruvate  (cytosol)
   Genes: g.3127.peg.2864

8. phosphoenolpyruvate carboxykinase, EC 4.1.1.49
   ATP + Oxaloacetate -> ADP + CO2 + Phosphoenolpyruvate  (cytosol)
   Genes: 742766.3.3967_20.peg

9. succinate dehyrdogenase, EC 1.3.99.1
   FADH2 + Ubiquinone-8 <-> FAD + Ubiquinol-8  (cytosol)
   Genes: g.3127.peg.4195 and g.3127.peg.4067

10. fumarate reductase, EC 1.3.99.1
   Fumarate + Menaquinol 8 -> Menaquinone 8 + Succinate  (cytosol)
   Genes: 742766.3.950_23.peg or 742766.3.951_22.peg or 742766.3.952_25_32.peg

11. succinate dehydrogenase (irreversible) (menaquinone8)
   Menaquinone 8 + Succinate -> Fumarate + Menaquinol 8  (cytosol)
   Genes: 742766.3.952_25_32.peg

12. fumarate reductase, EC 1.3.99.1
   2-Demethylmenaquinol 8 + Fumarate -> 2-Demethylmenaquinone 8 + Succinate  (cytosol)
   Genes: 742766.3.950_23.peg or 742766.3.951_22.peg or 742766.3.952_25_32.peg

13. succinate dehydrogenase
   FAD + Succinate -> FADH2 + Fumarate  (cytosol)
   Genes: unknown gene and g.3127.peg.4195 and g.3127.peg.4067

14. fumarate reductase, EC 1.3.99.1
   Fumarate + Ubiquinol-8 -> Ubiquinone-8 + Succinate  (cytosol)

15. succinate dehydrogenase (irreversible), EC 1.3.5.2
   Ubiquinone-8 + Succinate -> Fumarate + Ubiquinol-8  (cytosol)
   Genes: 742766.3.952_25_32.peg

16. Fumarase, EC 4.2.1.2
   Fumarate + H2O <-> L-malate  (cytosol)
   Genes: 742766.3.132_36.peg or 742766.3.1345_34.peg

17. succinyl-CoA synthetase (ADP-forming), EC 6.2.1.5
   ATP + CoA + Succinate <-> ADP + phosphate + Succinyl-CoA  (cytosol)
   Genes: 742766.3.491_21.peg or 742766.3.492_20.peg

Genes: g.3127.peg.939, 742766.3.950_23.peg, 742766.3.951_22.peg, 742766.3.952_25_32.peg, 742766.3.132_36.peg, 742766.3.1345_34.peg, 742766.3.4178_7.peg, 742766.3.319_38.peg, g.3127.peg.2864, 742766.3.1040.peg, 742766.3.1011_14.peg, 742766.3.1012_15.peg, 742766.3.1013_17.peg, 742766.3.134_14.peg, 742766.3.135_15.peg, 742766.3.3967_20.peg, g.3127.peg.4195, g.3127.peg.4067, 742766.3.491_21.peg, 742766.3.492_20.peg

Subsystem: Citric acid cycle